Type III secretion system in Cysteiniphilum QT6929

Genome GCF_030035755.1 (Gammaproteobacteria); 3 of 37 orthologous groups present.

- MltE, Lytic murein transglycosylase or regulatory protein (may contain LysM/invasin domain), includes type III secretion system proteins IagB/IpgF/YsaH (COG0741): NYP54_RS02230 (WP_283156980.1, 641 aa)
- SctN, Flagellar biosynthesis/Type III secretion system ATPase FliI/YscN/InvC/EscN, SctN family (COG1157): NYP54_RS02395 (WP_283157012.1, 441 aa)
- SctQ, Flagellar biosynthesis/Type III secretion system protein FliN/YscQ/SpaO/HrcQ, SctQ family (COG1886): NYP54_RS02425 (WP_283157018.1, 85 aa)
Not found in this genome: FlgN (COG3418), LcrH (COG6021), LcrQ (COG6030), SctA (COG6009), SctB (COG6010), SctD (COG6011), SctE (COG5613), SctF (COG6012), SctG (COG3126), SctI (COG6013), SctJ (COG4669), SctK (COG6014), SctL (COG1317), SctO (COG6015), SctP (COG6016), SctR (COG4790), SctS (COG4794), SctT (COG4791), SctU (COG4792), SctV (COG4789), SctW (COG6017), SycN (COG6023), TyeA (COG6024), YlqH (COG2257), YopE (COG6025), YopH (COG5599), YopM (COG4886), YopP (COG6026), YopR (COG6028), YopT (COG6029), YscB (COG6020), YscE (COG6019), YscG (COG6018), YscX (COG6022)
